superpathway of lysine, threonine and methionine biosynthesis II

Organism: Sorghum bicolor
Source: SorghumCyc 1.0.1 (computationally predicted pathway/genome database)

Steps:
[homoserine biosynthesis]
1. L-aspartate + ATP => L-aspartyl-4-phosphate + ADP (EC 2.7.2.4; ASPARTATEKIN-RXN)
   enzyme: aspartokinase, putative, expressed, encoded by Sb03g044650.1 (SB03G044650.1), Sb02g009570.1 (SB02G009570.1), Sb01g001140.1 (SB01G001140.1)
   enzyme: bifunctional aspartokinase/homoserine dehydrogenase 2, chloroplast precursor, putative, expressed, encoded by Sb02g019450.1 (SB02G019450.1)
   enzyme: aspartate kinase activity, encoded by Sb01g032000.1 (SB01G032000.1)
2. NADPH + L-aspartyl-4-phosphate => NADP+ + phosphate + L-aspartate-semialdehyde (EC 1.2.1.11; ASPARTATE-SEMIALDEHYDE-DEHYDROGENASE-RXN)
   enzyme: unnamed (annotated "HOMOSER-THRESYN-PWY"), encoded by Sb01g007370.1 (SB01G007370.1)
   enzyme: aspartate-semialdehyde dehydrogenase, encoded by Sb01g014570.1 (SB01G014570.1)
3. L-aspartate-semialdehyde + NAD(P)H + H+ => homoserine + NAD(P)+ (EC 1.1.1.3; HOMOSERDEHYDROG-RXN)
   enzyme: bifunctional aspartokinase/homoserine dehydrogenase 2, chloroplast precursor, putative, expressed, encoded by Sb02g019450.1 (SB02G019450.1)
   enzyme: bifunctional aspartokinase/homoserine dehydrogenase I, putative, expressed, encoded by Sb08g001720.1 (SB08G001720.1)
[methionine biosynthesis II]
4. homoserine + ATP => O-phospho-L-homoserine + ADP (EC 2.7.1.39; HOMOSERKIN-RXN)
   enzyme: protein brittle-1, chloroplast precursor, putative, expressed, encoded by Sb03g006370.1 (SB03G006370.1), Sb03g010360.1 (SB03G010360.1), Sb03g025740.1 (SB03G025740.1), Sb03g032590.1 (SB03G032590.1), Sb10g023470.1 (SB10G023470.1), Sb10g023640.1 (SB10G023640.1), Sb09g005250.1 (SB09G005250.1), Sb09g030000.1 (SB09G030000.1), Sb04g006930.1 (SB04G006930.1), Sb04g007010.1 (SB04G007010.1), Sb04g008020.1 (SB04G008020.1), Sb01g036806.1 (SB01G036806.1)
   enzyme: D-xylose-proton symporter, putative, expressed, encoded by Sb03g007080.1 (SB03G007080.1), Sb03g007080.2 (SB03G007080.2), Sb03g007080.3 (SB03G007080.3), Sb03g007080.4 (SB03G007080.4), Sb03g009310.1 (SB03G009310.1), Sb03g009340.1 (SB03G009340.1), Sb03g025600.1 (SB03G025600.1), Sb03g033620.1 (SB03G033620.1), Sb01g042690.1 (SB01G042690.1), Sb02g000650.1 (SB02G000650.1), Sb02g003050.1 (SB02G003050.1), Sb02g006150.1 (SB02G006150.1), Sb02g009280.1 (SB02G009280.1), Sb02g010540.1 (SB02G010540.1), Sb01g044000.1 (SB01G044000.1), Sb01g044000.2 (SB01G044000.2), Sb01g044010.1 (SB01G044010.1), Sb02g024060.1 (SB02G024060.1), Sb02g024690.1 (SB02G024690.1), Sb02g036310.1 (SB02G036310.1), Sb02g037570.1 (SB02G037570.1), Sb02g037580.1 (SB02G037580.1), Sb02g037590.1 (SB02G037590.1), Sb01g016730.1 (SB01G016730.1), Sb0391s002020.1 (SB0391S002020.1), Sb10g002770.1 (SB10G002770.1), Sb09g007450.1 (SB09G007450.1), Sb09g021630.1 (SB09G021630.1), Sb09g021645.1 (SB09G021645.1), Sb09g022100.1 (SB09G022100.1), Sb09g028810.1 (SB09G028810.1), Sb09g028820.1 (SB09G028820.1), Sb09g028840.1 (SB09G028840.1), Sb01g029030.1 (SB01G029030.1), Sb09g029520.1 (SB09G029520.1), Sb08g016520.1 (SB08G016520.1), Sb08g016530.1 (SB08G016530.1), Sb01g050580.1 (SB01G050580.1), Sb07g004950.1 (SB07G004950.1), Sb01g031360.1 (SB01G031360.1), Sb06g000520.1 (SB06G000520.1), Sb06g015205.1 (SB06G015205.1), Sb06g018540.1 (SB06G018540.1), Sb06g018590.1 (SB06G018590.1), Sb06g018600.1 (SB06G018600.1), Sb06g018610.1 (SB06G018610.1), Sb06g018630.1 (SB06G018630.1), Sb06g021070.1 (SB06G021070.1), Sb06g022300.1 (SB06G022300.1), Sb06g023360.1 (SB06G023360.1), Sb06g033050.1 (SB06G033050.1), Sb06g033060.1 (SB06G033060.1), Sb05g003610.1 (SB05G003610.1), Sb01g034610.1 (SB01G034610.1), Sb05g023140.1 (SB05G023140.1), Sb05g025270.1 (SB05G025270.1), Sb05g025280.1 (SB05G025280.1), Sb05g025290.1 (SB05G025290.1), Sb05g025300.1 (SB05G025300.1), Sb05g025340.1 (SB05G025340.1), Sb05g025370.1 (SB05G025370.1), Sb04g004210.1 (SB04G004210.1), Sb04g010400.1 (SB04G010400.1), Sb01g050580.2 (SB01G050580.2), Sb04g023710.1 (SB04G023710.1), Sb04g036140.1 (SB04G036140.1)
   enzyme: ATP-dependent Clp protease proteolytic subunit, mitochondrial precursor, putative, expressed, encoded by Sb03g018270.1 (SB03G018270.1), Sb01g027680.1 (SB01G027680.1), Sb06g023070.1 (SB06G023070.1), Sb06g023070.2 (SB06G023070.2), Sb01g037430.1 (SB01G037430.1), Sb04g026880.1 (SB04G026880.1)
   enzyme: rac GTPase activating protein, putative, expressed, encoded by Sb01g040660.1 (SB01G040660.1), Sb03g047080.1 (SB03G047080.1), Sb02g009710.1 (SB02G009710.1), Sb02g041730.1 (SB02G041730.1), Sb10g000480.1 (SB10G000480.1), Sb08g003430.1 (SB08G003430.1), Sb08g016850.1 (SB08G016850.1), Sb06g026110.1 (SB06G026110.1), Sb05g003310.1 (SB05G003310.1), Sb01g034990.1 (SB01G034990.1), Sb04g031870.1 (SB04G031870.1)
   enzyme: 4-coumarate--CoA ligase 1, putative, encoded by Sb03g035250.1 (SB03G035250.1), Sb03g035250.2 (SB03G035250.2), Sb03g042910.1 (SB03G042910.1), Sb02g001045.1 (SB02G001045.1), Sb02g001050.1 (SB02G001050.1), Sb02g020270.1 (SB02G020270.1), Sb01g046790.1 (SB01G046790.1), Sb01g046790.2 (SB01G046790.2), Sb01g047615.1 (SB01G047615.1), Sb01g016420.1 (SB01G016420.1), Sb01g016630.1 (SB01G016630.1), Sb01g048050.1 (SB01G048050.1), Sb01g048080.1 (SB01G048080.1), Sb01g048090.1 (SB01G048090.1), Sb01g048200.1 (SB01G048200.1), Sb10g009600.1 (SB10G009600.1), Sb10g009610.1 (SB10G009610.1), Sb10g010940.1 (SB10G010940.1), Sb10g012080.1 (SB10G012080.1), Sb10g026130.1 (SB10G026130.1), Sb01g048390.1 (SB01G048390.1), Sb01g027820.1 (SB01G027820.1), Sb07g007810.1 (SB07G007810.1), Sb07g022040.1 (SB07G022040.1), Sb06g016630.1 (SB06G016630.1), Sb06g032750.1 (SB06G032750.1), Sb06g033410.1 (SB06G033410.1), Sb04g001460.1 (SB04G001460.1), Sb04g005210.1 (SB04G005210.1), Sb01g037600.1 (SB01G037600.1), Sb01g037610.1 (SB01G037610.1), Sb04g031010.1 (SB04G031010.1), Sb03g000610.1 (SB03G000610.1)
   enzyme: 4-diphosphocytidyl-2-C-methyl-D-erythritol kinase, chloroplast precursor, putative, expressed, encoded by Sb03g037310.1 (SB03G037310.1)
   enzyme: unnamed (annotated "PENTOSE-P-PWY"), encoded by Sb03g045690.1 (SB03G045690.1)
   enzyme: expressed protein, encoded by Sb02g038790.1 (SB02G038790.1), Sb04g037030.1 (SB04G037030.1)
   enzyme: ATCHX19, putative, expressed, encoded by Sb01g002640.1 (SB01G002640.1)
   enzyme: homoserine kinase, encoded by Sb10g024200.1 (SB10G024200.1), Sb10g023880.1 (SB10G023880.1), Sb10g023200.1 (SB10G023200.1), Sb09g021260.1 (SB09G021260.1), Sb09g018900.1 (SB09G018900.1), Sb07g025880.1 (SB07G025880.1), Sb06g034070.1 (SB06G034070.1), Sb06g033430.2 (SB06G033430.2), Sb06g033430.1 (SB06G033430.1), Sb06g019790.1 (SB06G019790.1), Sb04g037100.1 (SB04G037100.1), Sb04g032540.1 (SB04G032540.1), Sb04g032530.1 (SB04G032530.1), Sb04g030430.1 (SB04G030430.1), Sb04g029530.1 (SB04G029530.1), Sb04g026765.1 (SB04G026765.1), Sb04g022660.1 (SB04G022660.1), Sb04g006690.2 (SB04G006690.2), Sb04g006690.1 (SB04G006690.1), Sb03g045920.1 (SB03G045920.1), Sb03g028370.1 (SB03G028370.1), Sb03g026320.1 (SB03G026320.1), Sb03g011100.1 (SB03G011100.1), Sb02g036460.1 (SB02G036460.1), Sb02g034060.1 (SB02G034060.1), Sb02g033760.1 (SB02G033760.1), Sb02g033370.1 (SB02G033370.1), Sb02g029540.1 (SB02G029540.1), Sb02g003740.1 (SB02G003740.1), Sb02g001095.1 (SB02G001095.1), Sb02g000790.1 (SB02G000790.1), Sb01g014990.1 (SB01G014990.1), Sb01g013120.1 (SB01G013120.1), Sb01g010150.1 (SB01G010150.1)
   enzyme: TMV response-related gene product, putative, expressed, encoded by Sb01g023070.1 (SB01G023070.1)
   enzyme: ataxin-2 C-terminal region family protein, expressed, encoded by Sb10g029410.1 (SB10G029410.1)
   enzyme: PAN domain containing protein, encoded by Sb08g003020.1 (SB08G003020.1), Sb05g003000.1 (SB05G003000.1), Sb04g021510.1 (SB04G021510.1)
   enzyme: sorbitol dehydrogenase, putative, expressed, encoded by Sb07g025220.1 (SB07G025220.1)
   enzyme: L-asparaginase 3 precursor, putative, expressed, encoded by Sb06g033300.1 (SB06G033300.1)
   enzyme: germin-like protein subfamily 1 member 1 precursor, putative, expressed, encoded by Sb04g004510.1 (SB04G004510.1)
   enzyme: homoserine kinase, putative, expressed, encoded by Sb04g038440.1 (SB04G038440.1)
5. L-cysteine + O-phospho-L-homoserine => cystathionine + phosphate (EC 2.5.1.-; CYSPH-RXN)
   enzyme: cystathionine gamma-synthase, putative, encoded by Sb10g005100.1 (SB10G005100.1), Sb10g003515.1 (SB10G003515.1), Sb10g003480.1 (SB10G003480.1), Sb08g022280.3 (SB08G022280.3), Sb08g022280.2 (SB08G022280.2), Sb08g022280.1 (SB08G022280.1), Sb06g016480.1 (SB06G016480.1), Sb06g001610.1 (SB06G001610.1), Sb04g007900.1 (SB04G007900.1), Sb03g037860.1 (SB03G037860.1), Sb03g009260.1 (SB03G009260.1), Sb01g042800.1 (SB01G042800.1), Sb01g034130.1 (SB01G034130.1), Sb01g023050.1 (SB01G023050.1)
6. cystathionine + H2O => ammonia + pyruvate + L-homocysteine (EC 4.4.1.8; CYSTATHIONINE-BETA-LYASE-RXN)
   enzyme: cystathionine beta-lyase, encoded by Sb10g005100.1 (SB10G005100.1), Sb10g003515.1 (SB10G003515.1), Sb10g003480.1 (SB10G003480.1), Sb08g022280.3 (SB08G022280.3), Sb08g022280.2 (SB08G022280.2), Sb08g022280.1 (SB08G022280.1), Sb08g000600.1 (SB08G000600.1), Sb06g016480.1 (SB06G016480.1), Sb06g001610.1 (SB06G001610.1), Sb05g025660.2 (SB05G025660.2), Sb05g025660.1 (SB05G025660.1), Sb05g021610.1 (SB05G021610.1), Sb05g021600.1 (SB05G021600.1), Sb05g021590.2 (SB05G021590.2), Sb05g021590.1 (SB05G021590.1), Sb04g007900.1 (SB04G007900.1), Sb03g037860.1 (SB03G037860.1), Sb03g026220.1 (SB03G026220.1), Sb03g009260.1 (SB03G009260.1), Sb02g026430.1 (SB02G026430.1), Sb02g003530.2 (SB02G003530.2), Sb02g003530.1 (SB02G003530.1), Sb02g003520.1 (SB02G003520.1), Sb01g044130.1 (SB01G044130.1), Sb01g042800.1 (SB01G042800.1), Sb01g038010.1 (SB01G038010.1), Sb01g034130.1 (SB01G034130.1), Sb01g023050.1 (SB01G023050.1), Sb01g018970.1 (SB01G018970.1), Sb01g017060.1 (SB01G017060.1)
7. S-methyl-L-methionine + L-homocysteine => 2 L-methionine (EC 2.1.1.10; MMUM-RXN)
   enzyme: homocysteine S-methyltransferase 2, putative, expressed, encoded by Sb03g036040.1 (SB03G036040.1), Sb01g042580.1 (SB01G042580.1), Sb01g042590.1 (SB01G042590.1), Sb08g020830.1 (SB08G020830.1)
8. L-homocysteine + S-adenosyl-L-methionine => S-adenosyl-L-homocysteine + L-methionine (EC 2.1.1.10; HOMOCYSTEINE-S-METHYLTRANSFERASE-RXN)
   enzyme: homocysteine S-methyltransferase 2, putative, expressed, encoded by Sb03g036040.1 (SB03G036040.1), Sb01g042580.1 (SB01G042580.1), Sb01g042590.1 (SB01G042590.1), Sb08g020830.1 (SB08G020830.1)
   follows step 6
9. 5-methyltetrahydropteroyltri-L-glutamate + L-homocysteine => tetrahydropteroyltri-L-glutamate + L-methionine (EC 2.1.1.14; HOMOCYSMET-RXN)
   enzyme: 5-methyltetrahydropteroyltriglutamate--homocysteine methyltransferase, putative, expressed, encoded by Sb01g012960.1 (SB01G012960.1), Sb01g012960.2 (SB01G012960.2), Sb01g012960.3 (SB01G012960.3), Sb08g022210.1 (SB08G022210.1), Sb08g022210.2 (SB08G022210.2)
   follows step 6
[threonine biosynthesis from homoserine]
10. O-phospho-L-homoserine + H2O => phosphate + L-threonine (EC 4.2.3.1; THRESYN-RXN)
   enzyme: expressed protein, encoded by Sb03g031880.1 (SB03G031880.1), Sb10g022560.1 (SB10G022560.1), Sb09g027430.1 (SB09G027430.1), Sb04g003580.1 (SB04G003580.1)
   enzyme: threonine synthase, encoded by Sb10g005100.1 (SB10G005100.1), Sb10g003515.1 (SB10G003515.1), Sb10g003480.1 (SB10G003480.1), Sb08g022280.3 (SB08G022280.3), Sb08g022280.2 (SB08G022280.2), Sb08g022280.1 (SB08G022280.1), Sb06g024890.2 (SB06G024890.2), Sb06g024890.1 (SB06G024890.1), Sb06g016480.1 (SB06G016480.1), Sb06g001610.1 (SB06G001610.1), Sb04g007900.1 (SB04G007900.1), Sb03g037860.1 (SB03G037860.1), Sb03g009260.1 (SB03G009260.1), Sb01g042800.1 (SB01G042800.1), Sb01g034130.1 (SB01G034130.1), Sb01g023050.1 (SB01G023050.1), Sb01g010250.1 (SB01G010250.1)
   follows step 4
[lysine biosynthesis I]
11. pyruvate + L-aspartate-semialdehyde => 2 H2O + L-2,3-dihydrodipicolinate (EC 4.2.1.52; DIHYDRODIPICSYN-RXN)
   enzyme: dihydrodipicolinate synthase 2, chloroplast precursor, putative, expressed, encoded by Sb10g026260.1 (SB10G026260.1), Sb06g026060.1 (SB06G026060.1)
   follows step 2
12. L-2,3-dihydrodipicolinate + NAD(P)H + H+ => tetrahydrodipicolinate + NAD(P)+ (EC 1.3.1.26; DIHYDROPICRED-RXN)
   enzyme: dihydrodipicolinate reductase, N-terminus family protein, encoded by Sb01g049480.1 (SB01G049480.1)
   enzyme: unnamed (annotated "DAPLYSINESYN-PWY"), encoded by Sb01g041240.1 (SB01G041240.1), Sb07g024340.1 (SB07G024340.1), Sb07g024340.2 (SB07G024340.2), Sb07g024340.3 (SB07G024340.3)
   enzyme: dihydrodipicolinate reductase, encoded by Sb07g024590.1 (SB07G024590.1), Sb01g014570.1 (SB01G014570.1)
   enzyme: glyceraldehyde-3-phosphate dehydrogenase A, chloroplast precursor, putative, expressed, encoded by Sb10g029860.1 (SB10G029860.1), Sb10g029860.2 (SB10G029860.2), Sb10g029870.1 (SB10G029870.1), Sb10g029870.2 (SB10G029870.2), Sb10g029870.3 (SB10G029870.3), Sb09g001600.1 (SB09G001600.1), Sb01g048470.1 (SB01G048470.1), Sb01g048470.2 (SB01G048470.2), Sb07g002220.1 (SB07G002220.1), Sb07g002220.2 (SB07G002220.2), Sb07g002220.3 (SB07G002220.3), Sb07g002220.4 (SB07G002220.4), Sb06g018880.1 (SB06G018880.1), Sb06g018880.2 (SB06G018880.2), Sb06g018880.3 (SB06G018880.3), Sb06g018880.4 (SB06G018880.4), Sb06g018880.5 (SB06G018880.5), Sb06g018880.6 (SB06G018880.6), Sb04g004750.1 (SB04G004750.1), Sb04g025120.1 (SB04G025120.1)
13. H2O + tetrahydrodipicolinate + succinyl-CoA => N-succinyl-2-amino-6-ketopimelate + coenzyme A (EC 2.3.1.117; TETHYDPICSUCC-RXN)
   no enzyme is linked to this step in the database
14. L-glutamate + N-succinyl-2-amino-6-ketopimelate => α-ketoglutarate + N-succinyl-L,L-2,6-diaminopimelate (EC 2.6.1.17; SUCCINYLDIAMINOPIMTRANS-RXN)
   no enzyme is linked to this step in the database
15. H2O + N-succinyl-L,L-2,6-diaminopimelate => L,L-diaminopimelate + succinate (EC 3.5.1.18; SUCCDIAMINOPIMDESUCC-RXN)
   enzyme: succinyl-diaminopimelate desuccinylase, encoded by Sb10g006970.1 (SB10G006970.1), Sb07g027550.1 (SB07G027550.1)
16. L,L-diaminopimelate => meso-diaminopimelate (EC 5.1.1.7; DIAMINOPIMEPIM-RXN)
   enzyme: diaminopimelate epimerase, putative, expressed, encoded by Sb08g018560.1 (SB08G018560.1), Sb08g018570.1 (SB08G018570.1), Sb08g018570.2 (SB08G018570.2)
17. meso-diaminopimelate => CO2 + L-lysine (EC 4.1.1.20; DIAMINOPIMDECARB-RXN)
   enzyme: unnamed (annotated "DAPLYSINESYN-PWY"), encoded by Sb02g031560.1 (SB02G031560.1), Sb02g031570.1 (SB02G031570.1), Sb02g031650.1 (SB02G031650.1), Sb02g033250.1 (SB02G033250.1), Sb05g021830.1 (SB05G021830.1)
   enzyme: diaminopimelate decarboxylase, putative, expressed, encoded by Sb08g003330.1 (SB08G003330.1)

Genes (269): Sb03g044650.1, Sb02g009570.1, Sb02g019450.1, Sb01g001140.1, Sb01g032000.1, Sb01g007370.1, Sb01g014570.1, Sb08g001720.1, Sb03g006370.1, Sb03g007080.1, Sb03g007080.2, Sb03g007080.3, Sb03g007080.4, Sb03g009310.1, Sb03g009340.1, Sb03g010360.1, Sb03g018270.1, Sb03g025600.1, Sb03g025740.1, Sb01g040660.1, Sb03g032590.1, Sb03g033620.1, Sb03g035250.1, Sb03g035250.2, Sb03g037310.1, Sb03g042910.1, Sb03g045690.1, Sb03g047080.1, Sb01g042690.1, Sb02g000650.1, Sb02g001045.1, Sb02g001050.1, Sb02g003050.1, Sb02g006150.1, Sb02g009280.1, Sb02g009710.1, Sb02g010540.1, Sb01g044000.1, Sb01g044000.2, Sb02g020270.1, Sb01g044010.1, Sb02g024060.1, Sb02g024690.1, Sb02g036310.1, Sb02g037570.1, Sb02g037580.1, Sb02g037590.1, Sb02g038790.1, Sb02g041730.1, Sb01g002640.1, Sb01g046790.1, Sb01g046790.2, Sb10g024200.1, Sb10g023880.1, Sb10g023200.1, Sb09g021260.1, Sb09g018900.1, Sb07g025880.1, Sb06g034070.1, Sb06g033430.2, Sb06g033430.1, Sb06g019790.1, Sb04g037100.1, Sb04g032540.1, Sb04g032530.1, Sb04g030430.1, Sb04g029530.1, Sb04g026765.1, Sb04g022660.1, Sb04g006690.2, Sb04g006690.1, Sb03g045920.1, Sb01g047615.1, Sb03g028370.1, Sb03g026320.1, Sb03g011100.1, Sb02g036460.1, Sb02g034060.1, Sb02g033760.1, Sb02g033370.1, Sb01g016420.1, Sb02g029540.1, Sb01g016630.1, Sb01g016730.1, Sb02g003740.1, Sb02g001095.1, Sb02g000790.1, Sb01g048050.1, Sb01g048080.1, Sb01g014990.1, Sb01g013120.1, Sb01g048090.1, Sb01g010150.1, Sb0391s002020.1, Sb10g000480.1, Sb01g048200.1, Sb10g002770.1, Sb01g023070.1, Sb10g009600.1, Sb10g009610.1, Sb10g010940.1, Sb10g012080.1, Sb10g023470.1, Sb10g023640.1, Sb10g026130.1, Sb01g048390.1, Sb10g029410.1, Sb09g005250.1, Sb01g027680.1, Sb09g007450.1, Sb01g027820.1, Sb09g021630.1, Sb09g021645.1, Sb09g022100.1, Sb09g028810.1, Sb09g028820.1, Sb09g028840.1, Sb01g029030.1, Sb09g029520.1, Sb09g030000.1, Sb08g003020.1, Sb08g003430.1, Sb08g016520.1, Sb08g016530.1, Sb08g016850.1, Sb01g050580.1, Sb07g004950.1, Sb07g007810.1, Sb07g022040.1, Sb01g031360.1, Sb07g025220.1, Sb06g000520.1, Sb06g015205.1, Sb06g016630.1, Sb06g018540.1, Sb06g018590.1, Sb06g018600.1, Sb06g018610.1, Sb06g018630.1, Sb06g021070.1, Sb06g022300.1, Sb06g023070.1, Sb06g023070.2, Sb06g023360.1, Sb06g026110.1, Sb06g032750.1, Sb06g033050.1, Sb06g033060.1, Sb06g033300.1, Sb06g033410.1, Sb05g003000.1, Sb05g003310.1, Sb05g003610.1, Sb01g034610.1, Sb01g034990.1, Sb05g023140.1, Sb05g025270.1, Sb05g025280.1, Sb05g025290.1, Sb05g025300.1, Sb05g025340.1, Sb05g025370.1, Sb04g001460.1, Sb04g004210.1, Sb04g004510.1, Sb04g005210.1, Sb04g006930.1, Sb04g007010.1, Sb04g008020.1, Sb01g036806.1, Sb04g010400.1, Sb01g050580.2, Sb04g021510.1, Sb01g037430.1, Sb04g023710.1, Sb01g037600.1, Sb01g037610.1, Sb04g026880.1, Sb04g031010.1, Sb04g031870.1, Sb04g036140.1, Sb04g037030.1, Sb04g038440.1, Sb03g000610.1, Sb10g005100.1, Sb10g003515.1, Sb10g003480.1, Sb08g022280.3, Sb08g022280.2, Sb08g022280.1, Sb06g016480.1, Sb06g001610.1, Sb04g007900.1, Sb03g037860.1, Sb03g009260.1, Sb01g042800.1, Sb01g034130.1, Sb01g023050.1, Sb08g000600.1, Sb05g025660.2, Sb05g025660.1, Sb05g021610.1, Sb05g021600.1, Sb05g021590.2, Sb05g021590.1, Sb03g026220.1, Sb02g026430.1, Sb02g003530.2, Sb02g003530.1, Sb02g003520.1, Sb01g044130.1, Sb01g038010.1, Sb01g018970.1, Sb01g017060.1, Sb03g036040.1, Sb01g042580.1, Sb01g042590.1, Sb08g020830.1, Sb01g012960.1, Sb01g012960.2, Sb01g012960.3, Sb08g022210.1, Sb08g022210.2, Sb03g031880.1, Sb06g024890.2, Sb06g024890.1, Sb01g010250.1, Sb10g022560.1, Sb09g027430.1, Sb04g003580.1, Sb10g026260.1, Sb06g026060.1, Sb01g049480.1, Sb01g041240.1, Sb07g024590.1, Sb10g029860.1, Sb10g029860.2, Sb10g029870.1, Sb10g029870.2, Sb10g029870.3, Sb09g001600.1, Sb01g048470.1, Sb01g048470.2, Sb07g002220.1, Sb07g002220.2, Sb07g002220.3, Sb07g002220.4, Sb07g024340.1, Sb07g024340.2, Sb07g024340.3, Sb06g018880.1, Sb06g018880.2, Sb06g018880.3, Sb06g018880.4, Sb06g018880.5, Sb06g018880.6, Sb04g004750.1, Sb04g025120.1, Sb10g006970.1, Sb07g027550.1, Sb08g018560.1, Sb08g018570.1, Sb08g018570.2, Sb02g031560.1, Sb02g031570.1, Sb02g031650.1, Sb02g033250.1, Sb08g003330.1, Sb05g021830.1

Identifier: PWY-724
Synonyms: aspartate super pathway
Pathway class: Amino acids Biosynthesis
Sub-pathways: homoserine biosynthesis; methionine biosynthesis II; threonine biosynthesis from homoserine; lysine biosynthesis I
